Ascorbate and aldarate metabolism in Pongo abelii
Subsystem of 9601 (GEMsforTrophicLevels), a genome-scale metabolic model of Pongo abelii. It holds 15 reactions and 10 genes.

1. HMR_6393
   hydroxide + monodehydroascorbate → dehydroascorbic acid + H2O  (cytosol)
   Evidence: PMID 11160563

2. HMR_6394, EC 1.8.5.-
   ascorbate + lipoic acid ⇌ dehydroascorbic acid + dihydrolipoate  (cytosol)
   Evidence: PMID 11160563

3. HMR_6396
   dehydroascorbic acid + H+ + NADPH → ascorbate + NADP+  (cytosol)
   Genes: GLRX2 or GLRX

4. HMR_8619
   ascorbate + 2 H+ + 2 O2- → dehydroascorbic acid + 2 H2O2  (cytosol)

5. HMR_8620
   dehydroascorbic acid + 2 GSH → ascorbate + GSSG  (cytosol)

6. HMR_8621
   dehydroascorbic acid + H2O → 2,3-diketo-L-gulonate  (cytosol)

7. HMR_8622
   2,3-diketo-L-gulonate + H2O → CO2 + L-lyxonate  (cytosol)

8. HMR_8623
   2,3-diketo-L-gulonate + H2O → CO2 + L-xylonate  (cytosol)

9. HMR_8624
   2,3-diketo-L-gulonate + H2O2 → 2 H+ + oxalate + threonate  (cytosol)

10. HMR_8625
   2,3-diketo-L-gulonate + H2O → H+ + L-erythrulose + oxalate  (cytosol)

11. HMR_6405, EC 3.1.1.13
   H2O + lipoyllysine ⇌ lipoic acid + lysine  (cytosol)
   Genes: LIPA or ENSPPYG00000019875
   Evidence: PMID 2502979

12. HMR_8345
   D-glucurono-6,3-lactone + H2O ⇌ glucuronate + H+  (endoplasmic reticulum)

13. HMR_8346
   H2O + L-gulono-1,4-lactone ⇌ H+ + L-gulonate  (endoplasmic reticulum)
   Genes: RGN

14. HMR_8348
   D-glucurono-6,3-lactone + H+ + NADPH ⇌ L-gulono-1,4-lactone + NADP+  (cytosol)

15. HMR_8349, EC 1.2.1.3
   D-glucurono-6,3-lactone + 2 H2O + NAD+ → D-glucarate + 3 H+ + NADH  (cytosol)
   Genes: ALDH9A1 or ALDH2 or ALDH3A2 or ENSPPYG00000019051 or ENSPPYG00000025927

Genes: GLRX2, GLRX, LIPA, ENSPPYG00000019875, RGN, ALDH9A1, ALDH2, ALDH3A2, ENSPPYG00000019051, ENSPPYG00000025927